L-threonine degradation via oxydo-reductase pathway in Jiangella mangrovi

Class: Amino-acid degradation. Proteins placed by automatic annotation (unreviewed entries).

Sub-pathway: glycine from L-threonine
Step 1 of 2: L-threonine 3-dehydrogenase (EC 1.1.1.103). Genes: tdh (HD601_000767, A0A7W9LJM5)
  L-threonine + NAD(+) = (2S)-2-amino-3-oxobutanoate + NADH + H(+) [RHEA:13161]
Step 2 of 2: glycine C-acetyltransferase (EC 2.3.1.29). Genes: kbl (HD601_000766, A0A7W9LJK8)
  glycine + acetyl-CoA = (2S)-2-amino-3-oxobutanoate + CoA [RHEA:20736]
